# Carotenoid biosynthesis - Paraflavitalea soli
KEGG pathway pseg00906
Organism: Paraflavitalea soli (Prokaryotes > Bacteria > Bacteroidota > Paraflavitalea)
Derived from the reference map by orthology, which does not show that the pathway is active here.
Class: Metabolism > Metabolism of terpenoids and polyketides

Lycopene biosynthesis, geranylgeranyl-PP => lycopene (module M00097, complete in this genome)
(1) Geranylgeranyl diphosphate => Prephytoene diphosphate. 2 Geranylgeranyl diphosphate <=> Diphosphate + Prephytoene diphosphate (R02065, EC 2.5.1.32). Catalysed by 15-cis-phytoene synthase: D3H65_20265, D3H65_25855.
(2) Prephytoene diphosphate => 15-cis-Phytoene. Prephytoene diphosphate <=> Diphosphate + 15-cis-Phytoene (R04218, EC 2.5.1.32). Catalysed by 15-cis-phytoene synthase: D3H65_20265, D3H65_25855.
(3) 15-cis-Phytoene => 15,9'-dicis-Phytofluene. Reaction R09653. No gene is listed for this step.
(4) 15,9'-dicis-Phytofluene => 9,15,9'-tricis-zeta-Carotene. Reaction R09654. No gene is listed for this step.
(5) 9,15,9'-tricis-zeta-Carotene => 9,9'-dicis-zeta-Carotene. Reaction R09655. No gene is listed for this step.
(6) 9,9'-dicis-zeta-Carotene => 7,9,9'-tricis-Neurosporene. Reaction R09656. No gene is listed for this step.
(7) 7,9,9'-tricis-Neurosporene => 7,9,7',9'-tetracis-Lycopene. Reaction R09658. No gene is listed for this step.
(8) 7,9,7',9'-tetracis-Lycopene => Lycopene. Reaction R07512. No gene is listed for this step.
(9) From the product of step 2: 15-cis-Phytoene => all-trans-Phytofluene. 15-cis-Phytoene + Acceptor <=> all-trans-Phytofluene + Reduced acceptor (R09692, EC 1.3.99.28, 1.3.99.29, 1.3.99.31). Catalysed by phytoene desaturase: crtI (D3H65_25850), crtI (D3H65_20270).
(10) all-trans-Phytofluene => all-trans-zeta-Carotene. all-trans-Phytofluene + Acceptor <=> all-trans-zeta-Carotene + Reduced acceptor (R04787, EC 1.3.99.28, 1.3.99.29, 1.3.99.31). Catalysed by phytoene desaturase: crtI.
(11) all-trans-zeta-Carotene => all-trans-Neurosporene. all-trans-zeta-Carotene + Reduced acceptor + Oxygen <=> all-trans-Neurosporene + 2 H2O + Acceptor (R04798, EC 1.3.99.26, 1.3.99.28, 1.3.99.31). Catalysed by phytoene desaturase: crtI.
(12) all-trans-Neurosporene => Lycopene. all-trans-Neurosporene + Reduced acceptor + Oxygen <=> Lycopene + Acceptor + 2 H2O (R04800, EC 1.3.99.26, 1.3.99.31). Catalysed by phytoene desaturase: crtI.

Zeaxanthin biosynthesis, lycopene => beta-carotene => zeaxanthin (module M01045, complete in this genome)
(1) Lycopene <=> gamma-Carotene (R05341, EC 5.5.1.19). Catalysed by lycopene beta-cyclase: D3H65_25870.
(2) gamma-Carotene <=> beta-Carotene (R03824, EC 5.5.1.19). Catalysed by lycopene beta-cyclase: D3H65_25870.
(3) beta-Carotene => beta-Cryptoxanthin. beta-Carotene + 2 Reduced ferredoxin + H+ + Oxygen <=> beta-Cryptoxanthin + 2 Oxidized ferredoxin + H2O (R07558, EC 1.14.15.24). Catalysed by beta-carotene 3-hydroxylase: D3H65_25865.
(4) beta-Cryptoxanthin => Zeaxanthin. beta-Cryptoxanthin + 2 Reduced ferredoxin + H+ + Oxygen <=> Zeaxanthin + 2 Oxidized ferredoxin + H2O (R07559, EC 1.14.15.24). Catalysed by beta-carotene 3-hydroxylase: D3H65_25865.

Lutein biosynthesis, plants, lycopene => lutein (module M01040, partly present)
(1) Lycopene => delta-Carotene. Reaction R06963. No gene is listed for this step.
(2) delta-Carotene <=> alpha-Carotene (R06962, EC 5.5.1.19). Catalysed by lycopene beta-cyclase: D3H65_25870.
(3) alpha-Carotene => Zeinoxanthin. alpha-Carotene + 2 Reduced ferredoxin + H+ + Oxygen <=> Zeinoxanthin + 2 Oxidized ferredoxin + H2O (R07530, EC 1.14.15.24). Catalysed by beta-carotene 3-hydroxylase: D3H65_25865.
(4) Zeinoxanthin => Lutein. Reaction R07531. No gene is listed for this step.

Further reactions
  Canthaxanthin => Phoenicoxanthin. Canthaxanthin + 2 Reduced ferredoxin + H+ + Oxygen <=> Phoenicoxanthin + 2 Oxidized ferredoxin + H2O (R07568, EC 1.14.15.24). Catalysed by beta-carotene 3-hydroxylase: D3H65_25865.
  Phoenicoxanthin => Astaxanthin. Phoenicoxanthin + 2 Reduced ferredoxin + H+ + Oxygen <=> Astaxanthin + 2 Oxidized ferredoxin + H2O (R07572, EC 1.14.15.24). Catalysed by beta-carotene 3-hydroxylase: D3H65_25865.
  Prephytoene diphosphate => 15-cis-Phytoene. Prephytoene diphosphate <=> all-trans-Phytoene + Diphosphate (R07270, EC 2.5.1.32). Catalysed by 15-cis-phytoene synthase: D3H65_20265, D3H65_25855.
  all-trans-Neurosporene <=> beta-Zeacarotene (R04801, EC 5.5.1.19). Catalysed by lycopene beta-cyclase: D3H65_25870.
  beta-Zeacarotene <=> 7,8-Dihydro-beta-carotene (R07856, EC 5.5.1.19). Catalysed by lycopene beta-cyclase: D3H65_25870.
  alpha-Cryptoxanthin => Lutein. alpha-Cryptoxanthin + 2 Reduced ferredoxin + H+ + Oxygen <=> Lutein + 2 Oxidized ferredoxin + H2O (R07851, EC 1.14.15.24). Catalysed by beta-carotene 3-hydroxylase: D3H65_25865.
  Echinenone => 3'-Hydroxyechinenone. Echinenone + 2 Reduced ferredoxin + H+ + Oxygen <=> 3'-Hydroxyechinenone + 2 Oxidized ferredoxin + H2O (R07561, EC 1.14.15.24). Catalysed by beta-carotene 3-hydroxylase: D3H65_25865.
  3'-Hydroxyechinenone => Adonixanthin. 3'-Hydroxyechinenone + 2 Reduced ferredoxin + H+ + Oxygen <=> Adonixanthin + 2 Oxidized ferredoxin + H2O (R07569, EC 1.14.15.24). Catalysed by beta-carotene 3-hydroxylase: D3H65_25865.
  Echinenone => 3-Hydroxyechinenone. Echinenone + 2 Reduced ferredoxin + H+ + Oxygen <=> 3-Hydroxyechinenone + 2 Oxidized ferredoxin + H2O (R07562, EC 1.14.15.24). Catalysed by beta-carotene 3-hydroxylase: D3H65_25865.
  3-Hydroxyechinenone => Adonixanthin. 3-Hydroxyechinenone + 2 Reduced ferredoxin + H+ + Oxygen <=> Adonixanthin + 2 Oxidized ferredoxin + H2O (R07570, EC 1.14.15.24). Catalysed by beta-carotene 3-hydroxylase: D3H65_25865.

Modules complete in this genome
  Lycopene biosynthesis, geranylgeranyl-PP => lycopene (M00097)
  Zeaxanthin biosynthesis, lycopene => beta-carotene => zeaxanthin (M01045)
